Polypeptide chain elongation in Streptomyces lydicus

Class: Protein biosynthesis. Proteins placed by automatic annotation (unreviewed entries).

Other members. Genes: efp (SL103_12080, A0A1D7VJI3)
